A KEGG organism pathway
Organism: Thomasclavelia spiroformis (Prokaryotes > Bacteria > other Bacillota > Thomasclavelia)
The steps and any description are KEGG's general ones. This genome's genes are matched to them by orthology.

Reaction sequence 1 (genes listed for only part of it):
Step 1: 3-Phospho-D-glycerate => 3-Phosphonooxypyruvate. 3-Phospho-D-glycerate + NAD+ <=> 3-Phosphonooxypyruvate + NADH + H+ (R01513, EC 1.1.1.95). Catalysed by D-3-phosphoglycerate dehydrogenase / 2-oxoglutarate reductase: NQ543_01475.
Step 2: 3-Phosphonooxypyruvate => O-Phospho-L-serine. O-Phospho-L-serine + 2-Oxoglutarate <=> 3-Phosphonooxypyruvate + L-Glutamate (R04173, EC 2.6.1.52). Catalysed by phosphoserine aminotransferase: serC (NQ543_01470).
Step 3: O-Phospho-L-serine => L-Serine. Reaction R00582. No gene is listed for this step.

Reaction sequence 2 (genes listed for only part of it):
Step 1: D-Ribulose 5-phosphate + Formaldehyde => D-arabino-Hex-3-ulose 6-phosphate. Reaction R05338. No gene is listed for this step.
Step 2: D-arabino-Hex-3-ulose 6-phosphate => D-Fructose 6-phosphate. Reaction R05339. No gene is listed for this step.
Step 3: D-Fructose 6-phosphate => D-Fructose 1,6-bisphosphate. ATP + D-Fructose 6-phosphate <=> ADP + D-Fructose 1,6-bisphosphate (R00756, EC 2.7.1.11). Catalysed by 6-phosphofructokinase 1: pfkA (NQ543_02545); ATP-dependent phosphofructokinase / diphosphate-dependent phosphofructokinase: NQ543_02920, NQ543_06710, NQ543_11765.
Step 4: D-Fructose 1,6-bisphosphate <=> D-Glyceraldehyde 3-phosphate. D-Fructose 1,6-bisphosphate <=> Glycerone phosphate + D-Glyceraldehyde 3-phosphate (R01068, EC 4.1.2.13). Catalysed by fructose-bisphosphate aldolase, class II: fba (NQ543_00910).

Further reactions:
Glycine => L-Serine. 5,10-Methylenetetrahydrofolate + Glycine + H2O <=> Tetrahydrofolate + L-Serine (R00945, EC 2.1.2.1). Catalysed by glycine hydroxymethyltransferase: NQ543_00345.
2-Phospho-D-glycerate <=> Phosphoenolpyruvate. 2-Phospho-D-glycerate <=> Phosphoenolpyruvate + H2O (R00658, EC 4.2.1.11). Catalysed by enolase 1/2/3: eno (NQ543_06480), eno (NQ543_07910).
Acetate <=> Acetyl phosphate. ATP + Acetate <=> ADP + Acetyl phosphate (R00315, EC 2.7.2.1). Catalysed by acetate kinase: NQ543_03115, NQ543_07755.
(2R)-3-Sulfolactate => 3-Sulfopyruvate. (2R)-3-Sulfolactate + NAD+ <=> 3-Sulfopyruvate + NADH + H+ (R07136, EC 1.1.1.337). Catalysed by L-2-hydroxycarboxylate dehydrogenase (NAD+): NQ543_04255.
L-Serine => 5,10-Methylenetetrahydromethanopterin. L-Serine + 5,6,7,8-Tetrahydromethanopterin <=> 5,10-Methylenetetrahydromethanopterin + Glycine + H2O (R09099, EC 2.1.2.1). Catalysed by glycine hydroxymethyltransferase: NQ543_00345.
2-Phospho-D-glycerate <=> 3-Phospho-D-glycerate (R01518, EC 5.4.2.12). Catalysed by 2,3-bisphosphoglycerate-independent phosphoglycerate mutase: gpmI (NQ543_02110).

This pathway is Methane metabolism - Thomasclavelia spiroformis.
KEGG pathway tsf00680
Class: Metabolism > Energy metabolism

Methane is metabolized principally by methanotrophs and methanogens in the global carbon cycle. Methanotrophs consume methane as the only source of carbon, while methanogens produce methane as a metabolic byproduct. Methylotrophs, which are microorganisms that can obtain energy for growth by oxidizing one-carbon compounds, such as methanol and methane, are situated between methanotrophs and methanogens. Methanogens can obtain energy for growth by converting a limited number of substrates to methane under anaerobic conditions. Three types of methanogenic pathways are known: CO2 to methane, methanol to methane, and acetate to methane. Methanogens use 2-mercaptoethanesulfonate (CoM; coenzyme M) as the terminal methyl carrier in methanogenesis and have four enzymes for CoM biosynthesis. Coenzyme B-Coenzyme M heterodisulfide reductase (Hdr), requiring for the final reaction steps of methanogenic pathway, is divided into two types: cytoplasmic HdrABC in most methanogens and membrane-bound HdrED in Methanosarcina species. In methanotrophs and methyltrophs methane is oxidized to form formaldehyde, which is at the diverging point for further oxidation to CO2 for energy source and assimilation for biosynthesis. There are three pathways that convert formaldehyde to C2 or C3 compounds: serine pathway, ribulose monophosphate pathway, and xylulose monophosphate pathway. The first two pathways are found in prokaryotes and the third is found in yeast. As a special case of methylotrophs, various amines can be used as carbon sources in trimethylamine metabolism.
